DUMP biosynthesis in Aerophototrophica crusticola

Class: Pyrimidine metabolism. Proteins placed by automatic annotation (unreviewed entries).

Sub-pathway: dUMP from dCTP (dUTP route)
Step 1 of 2: dCTP deaminase (EC 3.5.4.13). Genes: dcd (HHL28_10100, A0A858R7M0)
  dCTP + H2O + H(+) = dUTP + NH4(+) [RHEA:22680]
Step 2 of 2: dUTP diphosphatase (EC 3.6.1.23). Genes: dut (HHL28_14790, A0A858R9V5)
  dUTP + H2O = dUMP + diphosphate + H(+) [RHEA:10248]
